A KEGG organism pathway
Organism: Drosophila sechellia (Eukaryotes > Animals > Insects > Diptera)
Derived from the reference map by orthology, which does not show that the pathway is active here.

## Genes
- Iswi (6608880): chromatin-remodeling complex ATPase chain Iswi [K11654; EC 5.6.2.-]
- Acf (6619533): bromodomain adjacent to zinc finger domain protein 1A [K11655]
- tou (6608685): uncharacterized protein LOC6608685 isoform X1 [K26167]
- Chrac-16 (6620310): chromatin accessibility complex 16kD protein [K11656]
- Chrac-14 (6611694): DNA polymerase epsilon subunit 3 [K02326; EC 2.7.7.7]
- 6618263: ankyrin repeat domain-containing protein 11 [K11657]
- E(bx) (6610153): nucleosome-remodeling factor subunit NURF301 isoform X1 [K11728]
- Caf1-55 (6606306): probable histone-binding protein Caf1 isoform X1 [K10752]
- 6612141: forkhead box protein B2 isoform X1 [K23406]
- Nurf-38 (6618831): inorganic pyrophosphatase [K11726; EC 3.6.1.1]
- Mi-2 (6619415): chromodomain-helicase-DNA-binding protein Mi-2 homolog isoform X1 [K11643; EC 5.6.2.-]
- HDAC1 (6610808): histone deacetylase HDAC1 [K06067; EC 3.5.1.98]
- MBD-like (6607092): methyl-CpG-binding domain protein 3 isoform X2 [K11590]
- MTA1-like (6614001): metastasis-associated protein MTA3 isoform X1 [K11660]
- simj (6605175): dual specificity protein kinase splA isoform X1 [K23194]
- CDK2AP1 (6617630): putative protein TPRXL [K26454]
- brm (6605844): ATP-dependent helicase brm isoform X1 [K11647; EC 5.6.2.-]
- Snr1 (6613950): SWI/SNF-related matrix-associated actin-dependent regulator of chromatin subfamily [K11648]
- mor (6606181): SWI/SNF complex subunit SMARCC2 isoform X1 [K11649]
- Bap60 (6618636): brahma-associated protein of 60 kDa [K11650]
- Bap111 (6619772): basic proline-rich protein [K11651]
- Act88F (6606248): actin, indirect flight muscle [K05692]
- Act87E (6606525): actin-87E [K05692]
- Act5C (6612339): actin-5C [K05692]
- Act57B (6615268): actin-57B [K05692]
- Act79B (6616531): actin, larval muscle [K05692]
- Act42A (6619144): actin-42A [K05692]
- Bap55 (6609591): actin-like protein 6B [K11652]
- BCL7-like (6617666): B-cell CLL/lymphoma 7 protein family member [K25605]
- osa (6616696): trithorax group protein osa isoform X6 [K11653]
- d4 (6620403): zinc finger protein ubi-d4 isoform X1 [K13196]
- Bap170 (6607859): AT-rich interactive domain-containing protein 2 [K11765]
- polybromo (6621670): protein polybromo-1 [K11757]
- Brd7-9 (6611572): bromodomain-containing protein 7 [K11723]
- Ino80 (6619075): chromatin-remodeling ATPase INO80 [K11665; EC 5.6.2.-]
- 6620409: INO80 complex subunit [K11666]
- 6619834: INO80 complex subunit [K11667]

Name of this pathway: ATP-dependent chromatin remodeling - Drosophila sechellia
KEGG pathway dse03082
Class: Genetic Information Processing > Chromosome
